A KEGG organism pathway
Organism: Bemisia tabaci (sweet potato whitefly) (Eukaryotes > Animals > Insects > other Insecta)
Projected from a reference pathway through KEGG orthologs, so not all of it need apply to this organism.

[Reaction sequence 1]
(1) Pyruvate + Thiamin diphosphate => 2-(alpha-Hydroxyethyl)thiamine diphosphate. Pyruvate + Thiamin diphosphate <=> 2-(alpha-Hydroxyethyl)thiamine diphosphate + CO2 (R00014, EC 1.2.4.1). Catalysed by pyruvate dehydrogenase E1 component subunit alpha: 109036277, 109037445; pyruvate dehydrogenase E1 component subunit beta: Pdhb (109037667).
(2) 2-(alpha-Hydroxyethyl)thiamine diphosphate + Enzyme N6-(lipoyl)lysine <=> [Dihydrolipoyllysine-residue acetyltransferase] S-acetyldihydrolipoyllysine + Thiamin diphosphate (R03270, EC 1.2.4.1). Catalysed by pyruvate dehydrogenase E1 component subunit alpha: 109036277, 109037445; pyruvate dehydrogenase E1 component subunit beta: Pdhb.
(3) [Dihydrolipoyllysine-residue acetyltransferase] S-acetyldihydrolipoyllysine => Acetyl-CoA + Enzyme N6-(dihydrolipoyl)lysine. Acetyl-CoA + Enzyme N6-(dihydrolipoyl)lysine <=> CoA + [Dihydrolipoyllysine-residue acetyltransferase] S-acetyldihydrolipoyllysine (R02569, EC 2.3.1.12). Catalysed by pyruvate dehydrogenase E2 component (dihydrolipoyllysine-residue acetyltransferase): 109032936, muc (109036647).
Alternative to steps 1-3: Pyruvate => Acetyl-CoA. Pyruvate + CoA + NAD+ <=> Acetyl-CoA + CO2 + NADH + H+ (R00209, EC 1.2.1.104). Catalysed by pyruvate dehydrogenase E1 component subunit alpha: 109036277, 109037445; pyruvate dehydrogenase E1 component subunit beta: Pdhb; dihydrolipoyl dehydrogenase: 109032698; pyruvate dehydrogenase E2 component (dihydrolipoyllysine-residue acetyltransferase): 109032936, muc.
(4) Enzyme N6-(dihydrolipoyl)lysine <=> Enzyme N6-(lipoyl)lysine. Enzyme N6-(dihydrolipoyl)lysine + NAD+ <=> Enzyme N6-(lipoyl)lysine + NADH + H+ (R07618, EC 1.8.1.4). Catalysed by dihydrolipoyl dehydrogenase: 109032698.

[Reaction sequence 2]
(1) Glycine + Lipoylprotein <=> [Protein]-S8-aminomethyldihydrolipoyllysine + CO2 (R03425, EC 1.4.4.2). Catalysed by glycine cleavage system P protein (glycine dehydrogenase): 109039911.
(2) [Protein]-S8-aminomethyldihydrolipoyllysine + Tetrahydrofolate <=> Dihydrolipoylprotein + 5,10-Methylenetetrahydrofolate + Ammonia (R04125, EC 2.1.2.10). Catalysed by glycine cleavage system T protein (aminomethyltransferase): 109043244.
(3) Dihydrolipoylprotein <=> Lipoylprotein. Dihydrolipoylprotein + NAD+ <=> Lipoylprotein + NADH + H+ (R03815, EC 1.8.1.4). Catalysed by dihydrolipoyl dehydrogenase: 109032698.
(4) From the substrate of step 2: Glycine + Tetrahydrofolate => Ammonia + 5,10-Methylenetetrahydrofolate. Glycine + Tetrahydrofolate + NAD+ <=> 5,10-Methylenetetrahydrofolate + Ammonia + CO2 + NADH + H+ (R01221, EC 1.4.1.27). Catalysed by glycine cleavage system P protein (glycine dehydrogenase): 109039911; dihydrolipoyl dehydrogenase: 109032698; glycine cleavage system T protein (aminomethyltransferase): 109043244; glycine cleavage system H protein: ppl (109044406).

[Reaction sequence 3]
(1) Octanoyl-[acp] => [Glycine cleavage system H]-N6-octanoyl-L-lysine. Octanoyl-[acp] + Glycine cleavage system H <=> [Glycine cleavage system H]-N6-octanoyl-L-lysine + Acyl-carrier protein (R12428, EC 2.3.1.181). Catalysed by lipoyl(octanoyl) transferase 2: 109030075.
(2) [Glycine cleavage system H]-N6-octanoyl-L-lysine => Dihydrolipoylprotein. [Glycine cleavage system H]-N6-octanoyl-L-lysine + [Fe-S] cluster scaffold protein carrying a [4Fe-4S]2+ cluster + 2 S-Adenosyl-L-methionine + 2 Reduced [2Fe-2S] ferredoxin + 8 H+ <=> Dihydrolipoylprotein + [Fe-S] cluster scaffold protein + 2 Hydrogen sulfide + 4 Fe2+ + 2 L-Methionine + 2 5'-Deoxyadenosine + 2 Oxidized [2Fe-2S] ferredoxin (R12424, EC 2.8.1.8). Catalysed by lipoyl synthase: Las (109043838).

[Further reactions]
[Lipoyl-carrier protein E2]-N6-octanoyl-L-lysine => Enzyme N6-(dihydrolipoyl)lysine. [Lipoyl-carrier protein E2]-N6-octanoyl-L-lysine + [Fe-S] cluster scaffold protein carrying a [4Fe-4S]2+ cluster + 2 S-Adenosyl-L-methionine + 2 Reduced [2Fe-2S] ferredoxin + 8 H+ <=> Enzyme N6-(dihydrolipoyl)lysine + [Fe-S] cluster scaffold protein + 2 Hydrogen sulfide + 4 Fe2+ + 2 L-Methionine + 2 5'-Deoxyadenosine + 2 Oxidized [2Fe-2S] ferredoxin (R12423, EC 2.8.1.8). Catalysed by lipoyl synthase: Las.
Links Enzyme N6-(dihydrolipoyl)lysine + 2-Methylpropanoyl-CoA and [Dihydrolipoyllysine-residue (2-methylpropanoyl)transferase] S-(2-methylpropanoyl)dihydrolipoyllysine. 2-Methylpropanoyl-CoA + Enzyme N6-(dihydrolipoyl)lysine <=> CoA + [Dihydrolipoyllysine-residue (2-methylpropanoyl)transferase] S-(2-methylpropanoyl)dihydrolipoyllysine (R02662, EC 2.3.1.168). Catalysed by 2-oxoisovalerate dehydrogenase E2 component (dihydrolipoyl transacylase): Dbct (109036671).
Links Enzyme N6-(dihydrolipoyl)lysine + (S)-2-Methylbutanoyl-CoA and [Dihydrolipoyllysine-residue (2-methylpropanoyl)transferase] S-(2-methylbutanoyl)dihydrolipoyllysine. (S)-2-Methylbutanoyl-CoA + Enzyme N6-(dihydrolipoyl)lysine <=> CoA + [Dihydrolipoyllysine-residue (2-methylpropanoyl)transferase] S-(2-methylbutanoyl)dihydrolipoyllysine (R03174, EC 2.3.1.168). Catalysed by 2-oxoisovalerate dehydrogenase E2 component (dihydrolipoyl transacylase): Dbct.
Links Enzyme N6-(dihydrolipoyl)lysine + 3-Methylbutanoyl-CoA and [Dihydrolipoyllysine-residue (2-methylpropanoyl)transferase] S-(3-methylbutanoyl)dihydrolipoyllysine. 3-Methylbutanoyl-CoA + Enzyme N6-(dihydrolipoyl)lysine <=> CoA + [Dihydrolipoyllysine-residue (2-methylpropanoyl)transferase] S-(3-methylbutanoyl)dihydrolipoyllysine (R04097, EC 2.3.1.168). Catalysed by 2-oxoisovalerate dehydrogenase E2 component (dihydrolipoyl transacylase): Dbct.
2-Oxoglutarate + Thiamin diphosphate => 3-Carboxy-1-hydroxypropyl-ThPP. 2-Oxoglutarate + Thiamin diphosphate <=> 3-Carboxy-1-hydroxypropyl-ThPP + CO2 (R00621, EC 1.2.4.2). Catalysed by 2-oxoglutarate dehydrogenase E1 component: Ogdh (109043293).
3-Carboxy-1-hydroxypropyl-ThPP + Enzyme N6-(lipoyl)lysine <=> [Dihydrolipoyllysine-residue succinyltransferase] S-succinyldihydrolipoyllysine + Thiamin diphosphate (R03316, EC 1.2.4.2). Catalysed by 2-oxoglutarate dehydrogenase E1 component: Ogdh.
Links Thiamin diphosphate + 3-Methyl-2-oxobutanoic acid and 2-Methyl-1-hydroxypropyl-ThPP. 3-Methyl-2-oxobutanoic acid + Thiamin diphosphate <=> 2-Methyl-1-hydroxypropyl-ThPP + CO2 (R07599, EC 1.2.4.4). Catalysed by 2-oxoisovalerate dehydrogenase E1 component subunit alpha: BckdhA (109031226); 2-oxoisovalerate dehydrogenase E1 component subunit beta: BckdhB (109032819).
Links 2-Methyl-1-hydroxypropyl-ThPP + Enzyme N6-(lipoyl)lysine and Thiamin diphosphate + [Dihydrolipoyllysine-residue (2-methylpropanoyl)transferase] S-(2-methylpropanoyl)dihydrolipoyllysine. 2-Methyl-1-hydroxypropyl-ThPP + Enzyme N6-(lipoyl)lysine <=> [Dihydrolipoyllysine-residue (2-methylpropanoyl)transferase] S-(2-methylpropanoyl)dihydrolipoyllysine + Thiamin diphosphate (R07600, EC 1.2.4.4). Catalysed by 2-oxoisovalerate dehydrogenase E1 component subunit alpha: BckdhA; 2-oxoisovalerate dehydrogenase E1 component subunit beta: BckdhB.
Links Thiamin diphosphate + 4-Methyl-2-oxopentanoate and 3-Methyl-1-hydroxybutyl-ThPP. 4-Methyl-2-oxopentanoate + Thiamin diphosphate <=> 3-Methyl-1-hydroxybutyl-ThPP + CO2 (R07601, EC 1.2.4.4). Catalysed by 2-oxoisovalerate dehydrogenase E1 component subunit alpha: BckdhA; 2-oxoisovalerate dehydrogenase E1 component subunit beta: BckdhB.
Links 3-Methyl-1-hydroxybutyl-ThPP + Enzyme N6-(lipoyl)lysine and Thiamin diphosphate + [Dihydrolipoyllysine-residue (2-methylpropanoyl)transferase] S-(3-methylbutanoyl)dihydrolipoyllysine. 3-Methyl-1-hydroxybutyl-ThPP + Enzyme N6-(lipoyl)lysine <=> [Dihydrolipoyllysine-residue (2-methylpropanoyl)transferase] S-(3-methylbutanoyl)dihydrolipoyllysine + Thiamin diphosphate (R07602, EC 1.2.4.4). Catalysed by 2-oxoisovalerate dehydrogenase E1 component subunit alpha: BckdhA; 2-oxoisovalerate dehydrogenase E1 component subunit beta: BckdhB.
Links Thiamin diphosphate + (S)-3-Methyl-2-oxopentanoic acid and 2-Methyl-1-hydroxybutyl-ThPP. (S)-3-Methyl-2-oxopentanoic acid + Thiamin diphosphate <=> 2-Methyl-1-hydroxybutyl-ThPP + CO2 (R07603, EC 1.2.4.4). Catalysed by 2-oxoisovalerate dehydrogenase E1 component subunit alpha: BckdhA; 2-oxoisovalerate dehydrogenase E1 component subunit beta: BckdhB.
Links 2-Methyl-1-hydroxybutyl-ThPP + Enzyme N6-(lipoyl)lysine and Thiamin diphosphate + [Dihydrolipoyllysine-residue (2-methylpropanoyl)transferase] S-(2-methylbutanoyl)dihydrolipoyllysine. 2-Methyl-1-hydroxybutyl-ThPP + Enzyme N6-(lipoyl)lysine <=> [Dihydrolipoyllysine-residue (2-methylpropanoyl)transferase] S-(2-methylbutanoyl)dihydrolipoyllysine + Thiamin diphosphate (R07604, EC 1.2.4.4). Catalysed by 2-oxoisovalerate dehydrogenase E1 component subunit alpha: BckdhA; 2-oxoisovalerate dehydrogenase E1 component subunit beta: BckdhB.
[Dihydrolipoyllysine-residue succinyltransferase] S-glutaryldihydrolipoyllysine => Enzyme N6-(dihydrolipoyl)lysine + Glutaryl-CoA. Glutaryl-CoA + Enzyme N6-(dihydrolipoyl)lysine <=> CoA + [Dihydrolipoyllysine-residue succinyltransferase] S-glutaryldihydrolipoyllysine (R02571, EC 2.3.1.61). Catalysed by 2-oxoglutarate dehydrogenase E2 component (dihydrolipoamide succinyltransferase): 109034218.
[Dihydrolipoyllysine-residue succinyltransferase] S-succinyldihydrolipoyllysine => Succinyl-CoA + Enzyme N6-(dihydrolipoyl)lysine. Succinyl-CoA + Enzyme N6-(dihydrolipoyl)lysine <=> CoA + [Dihydrolipoyllysine-residue succinyltransferase] S-succinyldihydrolipoyllysine (R02570, EC 2.3.1.61). Catalysed by 2-oxoglutarate dehydrogenase E2 component (dihydrolipoamide succinyltransferase): 109034218.

The pathway described above: Lipoic acid metabolism - Bemisia tabaci (sweet potato whitefly)
KEGG pathway btab00785
Class: Metabolism > Metabolism of cofactors and vitamins

[Modules complete in this genome]
Glycine cleavage system (M00621)
Pyruvate oxidation, pyruvate => acetyl-CoA (M00307)
Lipoic acid biosynthesis, eukaryotes, octanoyl-ACP => dihydrolipoyl-H (M00882)
